Protein biosynthesis > ribosome biogenesis > large ribosomal subunit (LSU) > LSU proteome > component eL30
Glycine max, MapMan bin assignment (MapMan store resource 533)

Identifier: 17.1.2.1.33
Parent bin: Protein biosynthesis > ribosome biogenesis > large ribosomal subunit (LSU) > LSU proteome

Genes assigned to this bin (5):
- glyma.13g178600
- LOC100499680 (uncharacterized LOC100499680)
- LOC100776662 (60S ribosomal protein L30-like)
- LOC100793713 (60S ribosomal protein L30)
- LOC100806260 (60S ribosomal protein L30)
